# Wdr7
Organism: Mus musculus (translated from human by orthology)
Evidence: text mining, prediction, high-throughput screens or automatic expansion of pathway diagrams; not curated as such by hand
Identifier: Q920I9
Protein name: WD repeat-containing protein 7

Text-mined or predicted regulation:
1. Transcription factors without a cited paper, each regulates transcription of Wdr7: Ascl1, Gtf2b, Hoxb13, Nr2c2, Onecut1, Pdx1, Pou4f2, Sox2, Stat5b [ReMap, DoRothEA confidence D]; Cebpa, Esr1, Fos, Foxa1, Gata2, Hnf4a, Mitf, Prdm14, Spi1, Tal1, Tfap2c [PAZAR, DoRothEA confidence D]; Ctcf, Stat1 [ARACNe-GTEx, PAZAR, DoRothEA confidence D]; Yy1 [ENCODE-proximal]